Nucleotide Salvage Pathway in Kitasatospora cheerisanensis KCTC 2395
Subsystem of EMBL GEMs Kitasatospora cheerisanensis KCTC 2395, a genome-scale metabolic model of Kitasatospora cheerisanensis KCTC 2395. It holds 109 reactions and 69 genes.
The model file names no subsystems; reactions are grouped by the subsystem or pathway that their identifiers have in BiGG, VMH, KEGG or MetaCyc, so a group may be only a fragment of its pathway.

1. 2',3'-cyclic-nucleotide phosphodiesterase (UMP) (periplasm), EC 3.1.4.16
   2',3'-Cyclic UMP + H2O → 3'-UMP + H+  (periplasm)
   Genes: WP_035861454.1

2. 3'-nucleotidase (UMP) (periplasm), EC 3.1.3.6
   3'-UMP + H2O → Phosphate + Uridine  (periplasm)
   Genes: WP_035861454.1

3. 2',3'-cyclic-nucleotide phosphodiesterase (CMP) (periplasm), EC 3.1.4.16
   2',3'-Cyclic CMP + H2O → 3'-cmp + H+  (periplasm)
   Genes: WP_035861454.1

4. 3'-nucleotidase (CMP) (periplasm), EC 3.1.3.6
   3'-cmp + H2O → Cytidine + Phosphate  (periplasm)
   Genes: WP_035861454.1

5. 2',3'-cyclic-nucleotide phosphodiesterase (AMP) (periplasm), EC 3.1.4.16
   2',3'-Cyclic AMP + H2O → 3'-AMP + H+  (periplasm)
   Genes: WP_035861454.1

6. 3'-nucleotidase (AMP) (periplasm), EC 3.1.3.6
   3'-AMP + H2O → Adenosine + Phosphate  (periplasm)
   Genes: WP_035861454.1

7. 2',3'-cyclic-nucleotide phosphodiesterase (GMP) (periplasm), EC 3.1.4.16
   2',3'-Cyclic GMP + H2O → 3'-GMP + H+  (periplasm)
   Genes: WP_035861454.1

8. 3'-nucleotidase (GMP) (periplasm), EC 3.1.3.6
   3'-GMP + H2O → Guanosine + Phosphate  (periplasm)
   Genes: WP_035861454.1

9. Adenylate kinase, EC 2.7.4.3
   AMP + ATP ⇌ 2 ADP  (cytosol)
   Genes: WP_033213986.1

10. Adentylate kinase (GTP), EC 2.7.4.4
   AMP + GTP ⇌ ADP + GDP  (cytosol)
   Genes: WP_033213986.1

11. ADPribose diphosphatase, EC 3.6.1.13
   ADPribose + H2O → AMP + 2 H+ + Alpha-D-Ribose 5-phosphate  (cytosol)
   Genes: WP_035864674.1 or WP_035866818.1 or WP_035867297.1 or WP_084223922.1

12. Ap4A synthetase, EC 2.7.7
   2 ATP + H+ → P1,P4-Bis(5'-adenosyl) tetraphosphate + Diphosphate  (cytosol)
   Genes: WP_051653128.1

13. Ap4A hydrolase, EC 3.6.1.41
   P1,P4-Bis(5'-adenosyl) tetraphosphate + H2O → 2 ADP + 2 H+  (cytosol)
   Genes: WP_035862810.1 or WP_035867937.1 or WP_035874889.1 or WP_084223748.1

14. ATP amine hydrolysis (spontaneous), EC 3.5.4.18
   ATP + H+ + H2O → ITP + Ammonium  (cytosol)
   Genes: none (spontaneous)

15. Adentylate kinase (ITP)
   AMP + ITP ⇌ ADP + IDP  (cytosol)
   Genes: WP_033213986.1

16. Nucleoside-triphosphatase (ITP), EC 3.6.1.5
   H2O + ITP → H+ + IDP + Phosphate  (cytosol)
   Genes: WP_035861256.1

17. Nucleoside triphosphate pyrophosphorylase (itp), EC 3.6.1.8
   H2O + ITP → H+ + IMP + Diphosphate  (cytosol)
   Genes: WP_035863041.1 or WP_035865404.1

18. Cytosine deaminase, EC 3.5.4.1
   Cytosine + H+ + H2O → Ammonium + Uracil  (cytosol)
   Genes: WP_035864031.1 or WP_035867970.1 or WP_051653176.1

19. Pyrimidine oxygenase
   H+ + NADH + O2 + Uracil → NAD+ + Ureidoacrylate peracid  (cytosol)
   Genes: WP_035872988.1 and WP_084224123.1

20. Peroxyureidoacrylate hydrolase, EC 3.5.1.110
   H2O + Ureidoacrylate peracid → Carbamate + H+ + Peroxyaminoacrylate  (cytosol)
   Genes: WP_084223977.1

21. Carbamate deaminase, EC 4.2.1.104
   Carbamate + 2 H+ → CO2 + Ammonium  (cytosol)
   Genes: none (spontaneous)

22. Peroxyaminoacrylate reductase
   NADH + Peroxyaminoacrylate → 3-Aminoacrylate + H2O + NAD+  (cytosol)
   Genes: WP_035868597.1

23. 3-aminoacrylate hydrolase, EC 3.5.1.-
   3-Aminoacrylate + H+ + H2O → Malonate semialdehyde + Ammonium  (cytosol)
   Genes: WP_035870224.1

24. Uracil phosphoribosyltransferase, EC 2.4.2.9
   5-Phospho-alpha-D-ribose 1-diphosphate + Uracil → Diphosphate + UMP  (cytosol)
   Genes: WP_035859939.1 or WP_035864179.1

25. 5'-nucleotidase (UMP), EC 3.1.3.5
   H2O + UMP → Phosphate + Uridine  (cytosol)
   Genes: WP_035861454.1 or WP_084223577.1

26. Uridine kinase  ATPUridine, EC 2.7.1.48
   ATP + Uridine → ADP + H+ + UMP  (cytosol)
   Genes: WP_051653028.1

27. UMP kinase, EC 2.7.4.4
   ATP + UMP ⇌ ADP + UDP  (cytosol)
   Genes: WP_035866578.1 or WP_035867323.1

28. Uridine kinase (GTP:Uridine), EC 2.7.1.48
   GTP + Uridine → GDP + H+ + UMP  (cytosol)
   Genes: WP_051653028.1

29. Cytidylate kinase (CMP), EC 2.7.4.25
   ATP + CMP ⇌ ADP + CDP  (cytosol)
   Genes: WP_035867323.1

30. Nucleoside-diphosphate kinase (ATP:CDP), EC 2.7.4.6
   ATP + CDP ⇌ ADP + CTP  (cytosol)
   Genes: WP_035862756.1

31. Nucleoside-triphosphatase (CTP), EC 3.6.1.5
   CTP + H2O → CDP + H+ + Phosphate  (cytosol)
   Genes: WP_035861256.1

32. Ribonucleoside-diphosphate reductase (CDP), EC 1.17.4.1
   CDP + Reduced thioredoxin → DCDP + H2O + Oxidized thioredoxin  (cytosol)
   Genes: WP_035866784.1 or WP_035871199.1 or WP_084223895.1 or (WP_035865825.1 and WP_035865827.1)

33. Cytidylate kinase (dCMP), EC 2.7.4.25
   ATP + DCMP ⇌ ADP + DCDP  (cytosol)
   Genes: WP_035867323.1

34. Nucleoside-diphosphate kinase (ATP:dCDP), EC 2.7.4.6
   ATP + DCDP ⇌ ADP + DCTP  (cytosol)
   Genes: WP_035862756.1

35. DCTP deaminase, EC 3.5.4.13
   DCTP + H+ + H2O → DUTP + Ammonium  (cytosol)
   Genes: WP_035864267.1

36. DUTP diphosphatase, EC 3.6.1.23
   DUTP + H2O → DUMP + H+ + Diphosphate  (cytosol)
   Genes: WP_035860581.1 or WP_035866879.1 or WP_084223293.1

37. 5'-nucleotidase (dUMP), EC 3.1.3.89
   DUMP + H2O → Deoxyuridine + Phosphate  (cytosol)
   Genes: WP_035861454.1 or WP_084223577.1

38. Deoxyuridine kinase (ATP:Deoxyuridine), EC 2.7.1.21
   ATP + Deoxyuridine → ADP + DUMP + H+  (cytosol)
   Genes: WP_035866855.1

39. Thymidylate synthase, EC 2.1.1.45
   DUMP + 5,10-Methylenetetrahydrofolate → 7,8-Dihydrofolate + DTMP  (cytosol)
   Genes: WP_035866708.1

40. DTMP kinase, EC 2.7.4.9
   ATP + DTMP ⇌ ADP + DTDP  (cytosol)

41. Nucleoside-diphosphate kinase (ATP:dTDP), EC 2.7.4.6
   ATP + DTDP ⇌ ADP + DTTP  (cytosol)
   Genes: WP_035862756.1

42. Nucleoside triphosphate pyrophosphorylase (dttp), EC 3.6.1.19
   DTTP + H2O → DTMP + H+ + Diphosphate  (cytosol)
   Genes: WP_035860581.1 or WP_035865404.1 or WP_084223293.1

43. 5'-nucleotidase (dTMP), EC 3.1.3.89
   DTMP + H2O → Phosphate + Thymidine  (cytosol)
   Genes: WP_035861454.1 or WP_084223577.1

44. Thymidine kinase (ATP:thymidine), EC 2.7.1.21
   ATP + Thymidine → ADP + DTMP + H+  (cytosol)
   Genes: WP_035866855.1

45. Thymidine phosphorylase, EC 2.4.2.4
   Phosphate + Thymidine ⇌ 2-Deoxy-D-ribose 1-phosphate + Thymine  (cytosol)
   Genes: WP_035863350.1

46. Purine-nucleoside phosphorylase (Deoxyadenosine), EC 2.4.2.1
   Deoxyadenosine + Phosphate ⇌ 2-Deoxy-D-ribose 1-phosphate + Adenine  (cytosol)
   Genes: WP_035863305.1

47. Purine-nucleoside phosphorylase (Deoxyguanosine), EC 2.4.2.4
   Deoxyguanosine + Phosphate ⇌ 2-Deoxy-D-ribose 1-phosphate + Guanine  (cytosol)
   Genes: WP_035863305.1

48. Purine-nucleoside phosphorylase (Deoxyinosine), EC 2.4.2.4
   Deoxyinosine + Phosphate ⇌ 2-Deoxy-D-ribose 1-phosphate + Hypoxanthine  (cytosol)
   Genes: WP_035863305.1

49. Hypoxanthine dehydrogenase, EC 1.17.1.4
   H2O + Hypoxanthine + NAD+ → H+ + NADH + Xanthine  (cytosol)
   Genes: WP_035865171.1 or WP_084224018.1

50. Purine-nucleoside phosphorylase (Xanthosine), EC 2.4.2.1
   Phosphate + Xanthosine ⇌ Alpha-D-Ribose 1-phosphate + Xanthine  (cytosol)
   Genes: WP_035863305.1

51. Purine-nucleoside phosphorylase (Adenosine), EC 2.4.2.1
   Adenosine + Phosphate ⇌ Adenine + Alpha-D-Ribose 1-phosphate  (cytosol)
   Genes: WP_035863305.1

52. Adenine phosphoribosyltransferase, EC 2.4.2.8
   Adenine + 5-Phospho-alpha-D-ribose 1-diphosphate → AMP + Diphosphate  (cytosol)
   Genes: WP_035860074.1

53. Purine-nucleoside phosphorylase (Guanosine), EC 2.4.2.15
   Guanosine + Phosphate ⇌ Guanine + Alpha-D-Ribose 1-phosphate  (cytosol)
   Genes: WP_035863305.1

54. Guanine deaminase, EC 3.5.4.3
   Guanine + H+ + H2O → Ammonium + Xanthine  (cytosol)
   Genes: WP_035868108.1

55. Xanthine dehydrogenase, EC 1.17.1.4
   H2O + NAD+ + Xanthine → H+ + NADH + Urate  (cytosol)
   Genes: WP_035865171.1 or WP_035866948.1 or WP_084224018.1

56. Guanine phosphoribosyltransferase, EC 2.4.2.8
   Guanine + 5-Phospho-alpha-D-ribose 1-diphosphate → GMP + Diphosphate  (cytosol)
   Genes: WP_035860074.1

57. Guanylate kinase (GMP:ATP), EC 2.7.4.8
   ATP + GMP ⇌ ADP + GDP  (cytosol)
   Genes: WP_035870206.1 or WP_051652815.1

58. 5'-nucleotidase (GMP), EC 3.1.3.5
   GMP + H2O → Guanosine + Phosphate  (cytosol)
   Genes: WP_035861454.1

59. Purine-nucleoside phosphorylase (Inosine), EC 2.4.2.15
   Inosine + Phosphate ⇌ Hypoxanthine + Alpha-D-Ribose 1-phosphate  (cytosol)
   Genes: WP_035863305.1

60. Hypoxanthine phosphoribosyltransferase (Hypoxanthine), EC 2.4.2.8
   Hypoxanthine + 5-Phospho-alpha-D-ribose 1-diphosphate → IMP + Diphosphate  (cytosol)
   Genes: WP_084224233.1

61. Nucleoside-diphosphate kinase (ATP:dUDP), EC 2.7.4.6
   ATP + DUDP ⇌ ADP + DUTP  (cytosol)
   Genes: WP_035862756.1

62. Nucleoside triphosphate pyrophosphorylase (dctp), EC 3.6.1.65
   DCTP + H2O → DCMP + H+ + Diphosphate  (cytosol)
   Genes: WP_035860581.1 or WP_035863921.1 or WP_035865404.1 or WP_035865576.1 or WP_084223293.1 or WP_084223780.1 or WP_084223922.1 or WP_084224079.1

63. 5'-nucleotidase (dCMP), EC 3.1.3.89
   DCMP + H2O → Deoxycytidine + Phosphate  (cytosol)
   Genes: WP_035861454.1

64. Deoxycytidine deaminase, EC 3.5.4.5
   Deoxycytidine + H+ + H2O → Deoxyuridine + Ammonium  (cytosol)

65. Nucleoside triphosphate pyrophosphorylase (ctp), EC 3.6.1.8
   CTP + H2O → CMP + H+ + Diphosphate  (cytosol)
   Genes: WP_035863921.1 or WP_035865404.1 or WP_035865576.1 or WP_084223780.1 or WP_084223922.1 or WP_084224079.1

66. Diguanylate cyclase
   2 GTP → 2 Diphosphate + Cyclic diguanosine monophosphate  (cytosol)
   Genes: WP_035863327.1 or WP_051653085.1 or WP_051653309.1 or WP_084223694.1 or WP_084223898.1

67. GTP diphosphohydrolase, EC 3.6.1.5
   GTP + 2 H2O → GMP + 2 H+ + 2 Phosphate  (cytosol)
   Genes: WP_035860071.1

68. GTP amine hydrolysis (spontaneous)
   GTP + H+ + H2O → Ammonium + XTP  (cytosol)
   Genes: none (spontaneous)

69. Nucleoside triphosphate pyrophosphorylase (xtp), EC 3.6.1.66
   H2O + XTP → H+ + Diphosphate + Xanthosine 5'-phosphate  (cytosol)
   Genes: WP_035863041.1

70. 5'-nucleotidase (XMP), EC 3.1.3.5
   H2O + Xanthosine 5'-phosphate → Phosphate + Xanthosine  (cytosol)
   Genes: WP_035861454.1

71. Linear diguanylate phosphodiesterase
   H2O + 5-Phosphoguanylyl(3->5)guanosine → 2 GMP + H+  (cytosol)

72. Nucleoside-diphosphate kinase (ATP:GDP), EC 2.7.4.6
   ATP + GDP ⇌ ADP + GTP  (cytosol)
   Genes: WP_035862756.1

73. Nucleoside-diphosphate kinase (ATP:UDP), EC 2.7.4.6
   ATP + UDP ⇌ ADP + UTP  (cytosol)
   Genes: WP_035862756.1

74. Nucleoside triphosphate pyrophosphorylase (utp), EC 3.6.1.8
   H2O + UTP → H+ + Diphosphate + UMP  (cytosol)
   Genes: WP_035865404.1

75. Nicotinate-nucleotide adenylyltransferase, EC 2.7.7.18
   ATP + H+ + Nicotinate D-ribonucleotide ⇌ Deamino-NAD+ + Diphosphate  (cytosol)
   Genes: WP_035862724.1

76. 5'-nucleotidase (XMP), EC 3.1.3.5
   H2O + Xanthosine 5'-phosphate → Phosphate + Xanthosine  (periplasm)
   Genes: WP_035864883.1

77. 5'-nucleotidase (UMP), EC 3.1.3.5
   H2O + UMP → Phosphate + Uridine  (periplasm)
   Genes: WP_035864883.1

78. 5'-nucleotidase (dCMP), EC 3.1.3.89
   DCMP + H2O → Deoxycytidine + Phosphate  (periplasm)
   Genes: WP_035864883.1

79. 5'-nucleotidase (CMP), EC 3.1.3.91
   CMP + H2O → Cytidine + Phosphate  (cytosol)
   Genes: WP_035861454.1

80. Cytidine deaminase, EC 3.5.4.5
   Cytidine + H+ + H2O → Ammonium + Uridine  (cytosol)
   Genes: WP_084224203.1

81. ATP:cytidine 5'-phosphotransferase, EC 2.7.1.48
   ATP + Cytidine → ADP + CMP + H+  (cytosol)
   Genes: WP_051653028.1

82. Cytidine kinase (GTP), EC 2.7.1.48
   Cytidine + GTP → CMP + GDP + H+  (cytosol)
   Genes: WP_051653028.1

83. 5'-nucleotidase (CMP), EC 3.1.3.91
   CMP + H2O → Cytidine + Phosphate  (periplasm)
   Genes: WP_035864883.1

84. 5'-nucleotidase (dTMP), EC 3.1.3.89
   DTMP + H2O → Phosphate + Thymidine  (periplasm)
   Genes: WP_035864883.1

85. 5'-nucleotidase (dAMP), EC 3.1.3.89
   DAMP + H2O → Deoxyadenosine + Phosphate  (periplasm)
   Genes: WP_035864883.1

86. 5'-nucleotidase (AMP), EC 3.1.3.5
   AMP + H2O → Adenosine + Phosphate  (cytosol)
   Genes: WP_035861454.1

87. Adenosine deaminase, EC 3.5.4.4
   Adenosine + H+ + H2O → Inosine + Ammonium  (cytosol)
   Genes: WP_035863025.1 or WP_035863340.1

88. Adenosine kinase, EC 2.7.1.74
   Adenosine + ATP → ADP + AMP + H+  (cytosol)
   Genes: WP_033213986.1 or WP_035861838.1

89. 5'-nucleotidase (AMP), EC 3.1.3.5
   AMP + H2O → Adenosine + Phosphate  (periplasm)
   Genes: WP_035864883.1

90. 5'-nucleotidase (dGMP), EC 3.1.3.89
   DGMP + H2O → Deoxyguanosine + Phosphate  (periplasm)
   Genes: WP_035864883.1

91. 5'-nucleotidase (GMP), EC 3.1.3.5
   GMP + H2O → Guanosine + Phosphate  (periplasm)
   Genes: WP_035864883.1

92. Nucleoside-triphosphatase (GTP), EC 3.6.5.6
   GTP + H2O → GDP + H+ + Phosphate  (cytosol)
   Genes: WP_035861256.1

93. Nucleoside triphosphate pyrophosphorylase (gtp), EC 3.6.1.8
   GTP + H2O → GMP + H+ + Diphosphate  (cytosol)
   Genes: WP_035865404.1 or WP_084223571.1 or WP_084223922.1

94. Nucleoside triphosphate pyrophosphorylase (atp), EC 3.6.1.8
   ATP + H2O → AMP + H+ + Diphosphate  (cytosol)
   Genes: WP_035865404.1

95. Nucleoside triphosphate tripolyhydrolase
   GTP + H2O → Guanosine + Inorganic triphosphate  (cytosol)
   Genes: WP_035862622.1

96. Ribonucleoside-diphosphate reductase (ADP), EC 1.17.4.1
   ADP + Reduced thioredoxin → DADP + H2O + Oxidized thioredoxin  (cytosol)
   Genes: WP_035866784.1 or WP_035871199.1 or WP_084223895.1 or (WP_035865825.1 and WP_035865827.1)

97. Deoxyadenylate kinase, EC 2.7.4.3
   ATP + DAMP ⇌ ADP + DADP  (cytosol)
   Genes: WP_033213986.1 or WP_035872637.1

98. Nucleoside-diphosphate kinase (ATP:dADP), EC 2.7.4.6
   ATP + DADP ⇌ ADP + DATP  (cytosol)
   Genes: WP_035862756.1

99. Nucleoside triphosphate pyrophosphorylase (datp), EC 3.6.1.19
   DATP + H2O → DAMP + H+ + Diphosphate  (cytosol)
   Genes: WP_035865404.1

100. 5'-nucleotidase (dAMP), EC 3.1.3.89
   DAMP + H2O → Deoxyadenosine + Phosphate  (cytosol)
   Genes: WP_035861454.1

101. Deoxyadenosine deaminase, EC 3.5.4.4
   Deoxyadenosine + H+ + H2O → Deoxyinosine + Ammonium  (cytosol)
   Genes: WP_035863025.1

102. Ribonucleoside-diphosphate reductase (GDP), EC 1.17.4.1
   GDP + Reduced thioredoxin → DGDP + H2O + Oxidized thioredoxin  (cytosol)
   Genes: WP_035866784.1 or WP_035871199.1 or WP_084223895.1 or (WP_035865825.1 and WP_035865827.1)

103. Deoxyguanylate kinase (dGMP:ATP), EC 2.7.4.8
   ATP + DGMP ⇌ ADP + DGDP  (cytosol)
   Genes: WP_035870206.1 or WP_051652815.1

104. Nucleoside-diphosphate kinase (ATP:dGDP), EC 2.7.4.6
   ATP + DGDP ⇌ ADP + DGTP  (cytosol)
   Genes: WP_035862756.1

105. Nucleoside triphosphate pyrophosphorylase (dgtp), EC 3.6.1.19
   DGTP + H2O → DGMP + H+ + Diphosphate  (cytosol)
   Genes: WP_035865404.1 or WP_084223571.1 or WP_084223922.1

106. 5'-nucleotidase (dGMP), EC 3.1.3.89
   DGMP + H2O → Deoxyguanosine + Phosphate  (cytosol)
   Genes: WP_035861454.1

107. Nucleoside triphosphate tripolyhydrolase, EC 3.1.5.1
   DGTP + H2O → Deoxyguanosine + Inorganic triphosphate  (cytosol)
   Genes: WP_035862622.1

108. Ribonucleoside-diphosphate reductase (UDP), EC 1.17.4.1
   Reduced thioredoxin + UDP → DUDP + H2O + Oxidized thioredoxin  (cytosol)
   Genes: WP_035866784.1 or WP_035871199.1 or WP_084223895.1 or (WP_035865825.1 and WP_035865827.1)

109. Ribonucleoside-triphosphate reductase (ATP) (flavodoxin)
   ATP + Flavodoxin (reduced) - obsolete → DATP + H2O + Flavodoxin (oxidized) - obsolete  (cytosol)

Genes: WP_035861454.1, WP_035870224.1, WP_035863025.1, WP_035863340.1, WP_033213986.1, WP_035861838.1, WP_035864674.1, WP_035866818.1, WP_035867297.1, WP_084223922.1, WP_035860074.1, WP_035862810.1, WP_035867937.1, WP_035874889.1, WP_084223748.1, WP_051653128.1, WP_035864031.1, WP_035867970.1, WP_051653176.1, WP_084224203.1, WP_051653028.1, WP_035867323.1, WP_035872637.1, WP_035864267.1, WP_035870206.1, WP_051652815.1, WP_035863327.1, WP_051653085.1, WP_051653309.1, WP_084223694.1, WP_084223898.1, WP_035866855.1, WP_035860581.1, WP_035866879.1, WP_084223293.1, WP_035860071.1, WP_035868108.1, WP_035865171.1, WP_084224018.1, WP_084224233.1, WP_035862756.1, WP_035862724.1, WP_084223577.1, WP_035864883.1, WP_035861256.1, WP_035865404.1, WP_084223571.1, WP_035863041.1, WP_035863921.1, WP_035865576.1, WP_084223780.1, WP_084224079.1, WP_035862622.1, WP_035868597.1, WP_035863305.1, WP_035872988.1, WP_084224123.1, WP_035866784.1, WP_035871199.1, WP_084223895.1, WP_035865825.1, WP_035865827.1, WP_035863350.1, WP_035866708.1, WP_035866578.1, WP_035859939.1, WP_035864179.1, WP_084223977.1, WP_035866948.1